Organism: Mus musculus
Source: Rat Genome Database disease ontology annotations
Evidence codes: ISO sequence orthology

Genes annotated directly (1):
- Kitl (kit ligand): ISO from ClinVar PMID:24033266

Disease: Hereditary Congenital Hypopigmented and Hyperpigmented Macules
Identifier: DOID:9007495
Synonyms: Congenital hypomelanotic and hypermelanotic macules; hypo- and hypermelanotic cutaneous macules-retarded growth-intellectual disability syndrome; Westerhof-Beemer-Cormane syndrome
Parent terms: is a pigmentation disease
